MapMan bin: Cellular respiration > oxidative phosphorylation > ATP synthase complex > membrane MF0 subcomplex
Species: Arabidopsis thaliana
Database: MapMan bin assignment (PLAZA 5.0)
Identifier: 2.4.6.1
Parent bin: Cellular respiration > oxidative phosphorylation > ATP synthase complex
Child terms with annotated genes: Cellular respiration > oxidative phosphorylation > ATP synthase complex > membrane MF0 subcomplex > subunit a (3); Cellular respiration > oxidative phosphorylation > ATP synthase complex > membrane MF0 subcomplex > subunit b (1); Cellular respiration > oxidative phosphorylation > ATP synthase complex > membrane MF0 subcomplex > subunit c (3); Cellular respiration > oxidative phosphorylation > ATP synthase complex > membrane MF0 subcomplex > subunit d (1); Cellular respiration > oxidative phosphorylation > ATP synthase complex > membrane MF0 subcomplex > subunit g (3); Cellular respiration > oxidative phosphorylation > ATP synthase complex > membrane MF0 subcomplex > subunit A6L (2); Cellular respiration > oxidative phosphorylation > ATP synthase complex > membrane MF0 subcomplex > subunit ATP6 (2)

Cellular respiration > oxidative phosphorylation > ATP synthase complex > membrane MF0 subcomplex > subunit a (3):
AT2G07741 ATMG00410 atp6-2

Cellular respiration > oxidative phosphorylation > ATP synthase complex > membrane MF0 subcomplex > subunit b (1):
ATMG00640

Cellular respiration > oxidative phosphorylation > ATP synthase complex > membrane MF0 subcomplex > subunit c (3):
AT2G07671, ATMG00040, atp9

Cellular respiration > oxidative phosphorylation > ATP synthase complex > membrane MF0 subcomplex > subunit d (1):
ATPQ

Cellular respiration > oxidative phosphorylation > ATP synthase complex > membrane MF0 subcomplex > subunit g (3):
AT2G19680, AT4G26210, AT4G29480

Cellular respiration > oxidative phosphorylation > ATP synthase complex > membrane MF0 subcomplex > subunit A6L (2):
atp8, AT2G07707

Cellular respiration > oxidative phosphorylation > ATP synthase complex > membrane MF0 subcomplex > subunit ATP6 (2):
- AT3G46430 (ATP synthase)
- AT5G59613 (ATP synthase)
